Organism: Lolium perenne
Source: MapMan bin assignment (PLAZA 5.0)

Genes assigned to this bin (1):
- V3.Lp_chr6_0G20514

MapMan bin: Protein modification > acetylation > NatA N-terminal acetylase complex > auxiliary component NAA15
Identifier: 18.2.1.2
Parent bin: Protein modification > acetylation > NatA N-terminal acetylase complex
